Protoheme biosynthesis in Litoreibacter ascidiaceicola

Class: Porphyrin-containing compound metabolism. Proteins placed by automatic annotation (unreviewed entries).

Sub-pathway: protoheme from protoporphyrin-IX
Step 1 of 1: protoporphyrin ferrochelatase (EC 4.98.1.1); coproporphyrin ferrochelatase (EC 4.99.1.9). Genes: hemH (SAMN05444273_106162, A0A1M5BW07)
  heme b + 2 H(+) = protoporphyrin IX + Fe(2+) [RHEA:22584]
  Fe-coproporphyrin III + 2 H(+) = coproporphyrin III + Fe(2+) [RHEA:49572]
